A KEGG organism pathway
Organism: Paenibacillus marchantiae (Prokaryotes > Bacteria > Bacilli > Paenibacillus)
Genes are placed on KEGG's reference pathway by orthology. The organism may not use every step.

Reactions:
3-Oxopropanoate => Acetyl-CoA. 3-Oxopropanoate + CoA + NAD+ <=> Acetyl-CoA + CO2 + NADH + H+ (R00705, EC 1.2.1.18, 1.2.1.27). Catalysed by malonate-semialdehyde dehydrogenase (acetylating) / methylmalonate-semialdehyde dehydrogenase: PTQ21_06690.
3-Oxopropanoate => Acetyl-CoA. 3-Oxopropanoate + CoA + NADP+ <=> Acetyl-CoA + CO2 + NADPH + H+ (R00706, EC 1.2.1.18). Catalysed by malonate-semialdehyde dehydrogenase (acetylating) / methylmalonate-semialdehyde dehydrogenase: PTQ21_06690.
Propanoyl-CoA <=> Propionyladenylate. Propionyladenylate + CoA <=> AMP + Propanoyl-CoA (R00926, EC 6.2.1.1). Catalysed by acetyl-CoA synthetase: PTQ21_18475, acsA (PTQ21_26730).
Propionyladenylate <=> Propanoate. ATP + Propanoate <=> Diphosphate + Propionyladenylate (R01354, EC 6.2.1.1). Catalysed by acetyl-CoA synthetase: PTQ21_18475, acsA.
Propanoyl phosphate <=> Propanoyl-CoA. Propanoyl-CoA + Orthophosphate <=> Propanoyl phosphate + CoA (R00921, EC 2.3.1.8). Catalysed by putative phosphotransacetylase: PTQ21_16890.
2-Oxobutanoate <=> Propanoyl-CoA. 2-Oxobutanoate + CoA <=> Propanoyl-CoA + Formate (R06987, EC 2.3.1.54). Catalysed by formate C-acetyltransferase: pflB (PTQ21_26245).
Thiamin diphosphate + 2-Oxobutanoate => 2-(alpha-Hydroxypropyl)thiamine diphosphate. 2-Oxobutanoate + Thiamin diphosphate <=> 2-(alpha-Hydroxypropyl)thiamine diphosphate + CO2 (R10996, EC 1.2.4.4). Catalysed by 2-oxoisovalerate dehydrogenase E1 component subunit alpha: PTQ21_25920; 2-oxoisovalerate dehydrogenase E1 component subunit beta: PTQ21_25915.
2-(alpha-Hydroxypropyl)thiamine diphosphate + Enzyme N6-(lipoyl)lysine <=> Enzyme N6-(S-propyldihydrolipoyl)lysine + Thiamin diphosphate (R10997, EC 1.2.4.4). Catalysed by 2-oxoisovalerate dehydrogenase E1 component subunit alpha: PTQ21_25920; 2-oxoisovalerate dehydrogenase E1 component subunit beta: PTQ21_25915.
Enzyme N6-(S-propyldihydrolipoyl)lysine => Enzyme N6-(dihydrolipoyl)lysine + Propanoyl-CoA. Propanoyl-CoA + Enzyme N6-(dihydrolipoyl)lysine <=> CoA + Enzyme N6-(S-propyldihydrolipoyl)lysine (R10998, EC 2.3.1.168). Catalysed by 2-oxoisovalerate dehydrogenase E2 component (dihydrolipoyl transacylase): PTQ21_25910.
Enzyme N6-(dihydrolipoyl)lysine => Enzyme N6-(lipoyl)lysine. Enzyme N6-(dihydrolipoyl)lysine + NAD+ <=> Enzyme N6-(lipoyl)lysine + NADH + H+ (R07618, EC 1.8.1.4). Catalysed by dihydrolipoyl dehydrogenase: lpdA (PTQ21_24140), lpdA (PTQ21_25925), lpdA (PTQ21_09150).
Propanoate <=> Propanoyl phosphate. ATP + Propanoate <=> ADP + Propanoyl phosphate (R01353, EC 2.7.2.1). Catalysed by acetate kinase: PTQ21_25285.
Propenoyl-CoA => Propanoyl-CoA. Propanoyl-CoA + NADP+ <=> Propenoyl-CoA + NADPH + H+ (R00919, EC 1.3.1.-). Catalysed by acrylyl-CoA reductase (NADPH): PTQ21_16930.
Acetyl-CoA => Malonyl-CoA. ATP + Acetyl-CoA + HCO3- <=> ADP + Orthophosphate + Malonyl-CoA (R00742, EC 6.4.1.2). Catalysed by acetyl-CoA carboxylase, biotin carboxylase subunit: accC (PTQ21_26060); acetyl-CoA carboxylase carboxyl transferase subunit alpha: PTQ21_14870; acetyl-CoA carboxylase carboxyl transferase subunit beta: accD (PTQ21_14865); acetyl-CoA carboxylase biotin carboxyl carrier protein: accB (PTQ21_26065).
(S)-Methylmalonate semialdehyde => Propanoyl-CoA. (S)-Methylmalonate semialdehyde + CoA + NAD+ <=> Propanoyl-CoA + CO2 + NADH + H+ (R00935, EC 1.2.1.27). Catalysed by malonate-semialdehyde dehydrogenase (acetylating) / methylmalonate-semialdehyde dehydrogenase: PTQ21_06690.
Succinate <=> Succinyl-CoA. ATP + Succinate + CoA <=> ADP + Orthophosphate + Succinyl-CoA (R00405, EC 6.2.1.5). Catalysed by succinyl-CoA synthetase alpha subunit: sucD (PTQ21_16430); succinyl-CoA synthetase beta subunit: sucC (PTQ21_16425).
2-Hydroxybutanoic acid <=> 2-Oxobutanoate. 2-Hydroxybutanoic acid + NAD+ <=> 2-Oxobutanoate + NADH + H+ (R01000, EC 1.1.1.27). Catalysed by L-lactate dehydrogenase: PTQ21_20915, PTQ21_07690.
Glycerone phosphate => Methylglyoxal. Glycerone phosphate <=> Methylglyoxal + Orthophosphate (R01016, EC 4.2.3.3). Catalysed by methylglyoxal synthase: mgsA (PTQ21_25365).
Hydroxyacetone => Propane-1,2-diol. Propane-1,2-diol + NAD+ <=> Hydroxyacetone + NADH + H+ (R10717, EC 1.1.1.6). Catalysed by glycerol dehydrogenase: PTQ21_09775.
(S)-Lactaldehyde <=> Methylglyoxal. (S)-Lactaldehyde + NADP+ <=> Methylglyoxal + NADPH + H+ (R02260, EC 1.1.1.283). Catalysed by methylglyoxal/glyoxal reductase: PTQ21_15255, PTQ21_04075, PTQ21_07305.
(S)-Lactaldehyde <=> Methylglyoxal. (S)-Lactaldehyde + NAD+ <=> Methylglyoxal + NADH + H+ (R10715, EC 1.1.1.6). Catalysed by glycerol dehydrogenase: PTQ21_09775.

Compounds on the reference map, across all species:
Acetyl-CoA; Succinate; Thiamin diphosphate; Malonyl-CoA; Succinyl-CoA; beta-Alanine; Propanoyl-CoA; 2-Oxobutanoate; Glycerone phosphate; Propanoate; (S)-Lactate; 3-Oxopropanoate; (S)-Lactaldehyde; Propanal; Acrylic acid; Methylglyoxal; Propane-1,2-diol; (S)-Methylmalonyl-CoA; Propynoate; Lactoyl-CoA; Propenoyl-CoA; 3-Hydroxypropanoate; (R)-Methylmalonyl-CoA; Methylmalonate; 2-Methylcitrate; beta-Alanyl-CoA; Propanoyl phosphate; (Z)-But-2-ene-1,2,3-tricarboxylate; (2S,3R)-3-Hydroxybutane-1,2,3-tricarboxylate; Hydroxyacetone; 3-Hydroxypropionyl-CoA; Propane-1-ol; Propionyladenylate; 2-Hydroxybutanoic acid; 3-Oxopropionyl-CoA; (S)-Methylmalonate semialdehyde; Enzyme N6-(lipoyl)lysine; Enzyme N6-(dihydrolipoyl)lysine; 2-(alpha-Hydroxypropyl)thiamine diphosphate; Enzyme N6-(S-propyldihydrolipoyl)lysine; 2-Methyl-trans-aconitate

Name of this pathway: Propanoate metabolism - Paenibacillus marchantiae
KEGG pathway pmah00640
Class: Metabolism > Carbohydrate metabolism

Related pathways:
Glycolysis / Gluconeogenesis; Citrate cycle (TCA cycle); Glycine, serine and threonine metabolism; Cysteine and methionine metabolism; Valine, leucine and isoleucine degradation; beta-Alanine metabolism; Pyruvate metabolism; C5-Branched dibasic acid metabolism; Pantothenate and CoA biosynthesis
